Organism: Pyricularia oryzae 70-15. Proteins placed by automatic annotation (unreviewed entries).

Other members. Genes: MGG_03282 (G4N9G8)

Pathway: protein lipoylation via exogenous pathway (protein modification) in Pyricularia oryzae 70-15.
